Phenylalanine metabolism - Fimbriimonas ginsengisoli
KEGG pathway fgi00360
Organism: Fimbriimonas ginsengisoli (Prokaryotes > Bacteria > Armatimonadota > Fimbriimonas)
Projected from a reference pathway through KEGG orthologs, so not all of it need apply to this organism.
Class: Metabolism > Amino acid metabolism

## Reactions
- Phenylpyruvate <=> L-Phenylalanine. L-Phenylalanine + 2-Oxoglutarate <=> Phenylpyruvate + L-Glutamate (R00694, EC 2.6.1.1, 2.6.1.9). Catalysed by aspartate aminotransferase: OP10G_2150; histidinol-phosphate aminotransferase: OP10G_0115, OP10G_2338.
- D-Phenylalanine => Phenylpyruvate. D-Phenylalanine + H2O + Quinone <=> Phenylpyruvate + Ammonia + Hydroquinone (R01374, EC 1.4.5.1). Catalysed by D-amino-acid dehydrogenase: OP10G_0838.
- Phenylpyruvate => 2-Hydroxyphenylacetate. Phenylpyruvate + Oxygen <=> 2-Hydroxyphenylacetate + CO2 (R01372, EC 1.13.11.27). Catalysed by 4-hydroxyphenylpyruvate dioxygenase: OP10G_4731.
- L-Phenylalanine => 2-Phenylacetamide. L-Phenylalanine + Oxygen <=> 2-Phenylacetamide + CO2 (R00698, EC 1.11.1.21). Catalysed by catalase-peroxidase: OP10G_4330.
- L-Phenylalanine => Phenethylamine. L-Phenylalanine <=> Phenethylamine + CO2 (R00699, EC 4.1.1.28). Catalysed by aromatic-L-amino-acid/L-tryptophan decarboxylase: OP10G_0994.
- L-Phenylalanine => L-Tyrosine. Tetrahydrobiopterin + L-Phenylalanine + Oxygen <=> Dihydrobiopterin + L-Tyrosine + H2O (R01795, EC 1.14.16.1). Catalysed by phenylalanine-4-hydroxylase: OP10G_3514.
